Pathway: Streptomycin biosynthesis - Streptomyces niveus
KEGG pathway snw00521
Organism: Streptomyces niveus (Prokaryotes > Bacteria > Actinomycetota > Streptomyces)
The steps and any description are KEGG's general ones. This genome's genes are matched to them by orthology.
Class: Metabolism > Biosynthesis of other secondary metabolites

Streptomycin is an aminocyclitol-aminoglycoside antibiotic produced by Streptomyces griseus. Streptomycin consists of aminocyclitol (streptidine), 6-deoxyhexose (streptose), and N-methyl-L-glucosamine moieties, which are formed by independent biosynthetic pathways. All of the moieties are derived from D-glucose. The streptidine moiety is synthesized via myo-inositol, which is then oxidized at C-1 and transaminated to give scyllo-inosamine. After phosphorylation, the compound is transamidinated by arginine. The same procedure is repeated at the C-3 position. The streptose moiety is made from D-glucose via a dTDP-glucose pathway. The exact biosynthetic route for the N-methyl-L-glucosamine moiety is unknown, though the biosynthetic gene cluster have been proposed.

[dTDP-L-Rha biosynthesis, Glc-1P => dTDP-L-Rha (module M00793, partly present)]
(1) D-Glucose 1-phosphate => dTDP-glucose. dTTP + D-Glucose 1-phosphate <=> Diphosphate + dTDP-glucose (R02328, EC 2.7.7.24). Catalysed by glucose-1-phosphate thymidylyltransferase: BBN63_24995.
(2) dTDP-glucose => dTDP-4-oxo-6-deoxy-D-glucose. dTDP-glucose <=> dTDP-4-oxo-6-deoxy-D-glucose + H2O (R06513, EC 4.2.1.46). Catalysed by dTDP-glucose 4,6-dehydratase: BBN63_25000.
(3) dTDP-4-oxo-6-deoxy-D-glucose => dTDP-4-dehydro-beta-L-rhamnose. Reaction R06514. No gene is listed for this step.
(4) dTDP-4-dehydro-beta-L-rhamnose => dTDP-L-rhamnose. Reaction R02777. No gene is listed for this step.

[Further reactions]
D-Glucose 1-phosphate <=> D-Glucose 6-phosphate (R08639, EC 5.4.2.2). Catalysed by phosphoglucomutase: BBN63_02255.
D-Glucose 6-phosphate <=> 1D-myo-Inositol 3-phosphate (R07324, EC 5.5.1.4). Catalysed by myo-inositol-1-phosphate synthase: BBN63_05025, BBN63_16835.
1D-myo-Inositol 3-phosphate => myo-Inositol. 1D-myo-Inositol 3-phosphate + H2O <=> myo-Inositol + Orthophosphate (R01187, EC 3.1.3.25). Catalysed by myo-inositol-1(or 4)-monophosphatase: BBN63_07575, BBN63_33960.
myo-Inositol => 2,4,6/3,5-Pentahydroxycyclohexanone. myo-Inositol + NAD+ <=> 2,4,6/3,5-Pentahydroxycyclohexanone + NADH + H+ (R01183, EC 1.1.1.18). Catalysed by myo-inositol 2-dehydrogenase / D-chiro-inositol 1-dehydrogenase: BBN63_05715.
D-Glucose => D-Glucose 6-phosphate. ATP + D-Glucose <=> ADP + D-Glucose 6-phosphate (R00299, EC 2.7.1.2). Catalysed by glucokinase: BBN63_18960, BBN63_25955, BBN63_31340.

[Compounds on the reference map, across all species]
D-Glucose; D-Glucose 6-phosphate; D-Glucose 1-phosphate; myo-Inositol; Streptomycin; dTDP-4-dehydro-beta-L-rhamnose; 2,4,6/3,5-Pentahydroxycyclohexanone; dTDP-glucose; Streptidine 6-phosphate; Streptomycin 6-phosphate; 1-Amino-1-deoxy-scyllo-inositol; Dihydrostreptomycin 6-phosphate; 1-Amino-1-deoxy-scyllo-inositol 4-phosphate; 1-Guanidino-1-deoxy-scyllo-inositol 4-phosphate; 1D-1-Guanidino-3-amino-1,3-dideoxy-scyllo-inositol; dTDP-L-rhamnose; dTDP-L-dihydrostreptose; 1D-myo-Inositol 3-phosphate; 1-Guanidino-1-deoxy-scyllo-inositol; 1D-1-Guanidino-1-deoxy-3-dehydro-scyllo-inositol; O-(1->4)-alpha-L-Dihydrostreptosyl-streptidine 6-phosphate; NDP-N-methyl-L-glucosamine; N1-Amidinostreptamine 6-phosphate; dTDP-4-oxo-6-deoxy-D-glucose

[Related pathways]
Polyketide sugar unit biosynthesis
